Butanoate metabolism - Desulfosarcina sp. BuS5
KEGG pathway desb00650
Organism: Desulfosarcina sp. BuS5 (Prokaryotes > Bacteria > Thermodesulfobacteriota > Desulfosarcina)
Genes are placed on KEGG's reference pathway by orthology. The organism may not use every step.
Class: Metabolism > Carbohydrate metabolism

[Reactions]
  Acetyl-CoA <=> Acetoacetyl-CoA. 2 Acetyl-CoA <=> CoA + Acetoacetyl-CoA (R00238, EC 2.3.1.9). Catalysed by acetyl-CoA C-acetyltransferase: BuS5_00207, BuS5_02418, BuS5_03118.
  (S)-3-Hydroxy-3-methylglutaryl-CoA => Acetoacetate + Acetyl-CoA. (S)-3-Hydroxy-3-methylglutaryl-CoA <=> Acetyl-CoA + Acetoacetate (R01360, EC 4.1.3.4). Catalysed by hydroxymethylglutaryl-CoA lyase: BuS5_02181.
  Succinate <=> Fumarate. Quinone + Succinate <=> Hydroquinone + Fumarate (R02164, EC 1.3.5.1). Catalysed by succinate dehydrogenase flavoprotein subunit: BuS5_02229; succinate dehydrogenase iron-sulfur subunit: BuS5_02230.
  (S)-3-Hydroxybutanoyl-CoA <=> Acetoacetyl-CoA. (S)-3-Hydroxybutanoyl-CoA + NADP+ <=> Acetoacetyl-CoA + NADPH + H+ (R01976, EC 1.1.1.157). Catalysed by 3-hydroxybutyryl-CoA dehydrogenase: BuS5_03117.
  2-Hydroxyglutarate <=> 2-Hydroxyglutaryl-CoA. Acetyl-CoA + 2-Hydroxyglutarate <=> Acetate + 2-Hydroxyglutaryl-CoA (R04000, EC 2.8.3.12). Catalysed by glutaconate CoA-transferase, subunit B: BuS5_01526.
